Sulfate assimilation in Galemys pyrenaicus

Class: Sulfur metabolism. Proteins placed by automatic annotation (unreviewed entries).

Member: sulfate adenylyltransferase (EC 2.7.7.4). Genes: J0S82_008804 (A0A8J6DSP9)
  sulfate + ATP + H(+) = adenosine 5'-phosphosulfate + diphosphate [RHEA:18133]
Other members. Genes: J0S82_012631 (A0A8J6AKJ0)
